# Glycerolipid metabolism - Thermosulfurimonas marina
KEGG pathway tmai00561
Organism: Thermosulfurimonas marina (Prokaryotes > Bacteria > Thermodesulfobacteriota > Thermosulfurimonas)
Genes are placed on KEGG's reference pathway by orthology. The organism may not use every step.
Class: Metabolism > Lipid metabolism

## Reactions
- 1-Acyl-sn-glycerol 3-phosphate => Phosphatidate. Phosphatidate + CoA <=> 1-Acyl-sn-glycerol 3-phosphate + Acyl-CoA (R02241, EC 2.3.1.51). Catalysed by 1-acyl-sn-glycerol-3-phosphate acyltransferase: FVE67_06930.
- Acyl phosphate + sn-Glycerol 3-phosphate => 1-Acyl-sn-glycerol 3-phosphate. Acyl phosphate + sn-Glycerol 3-phosphate <=> 1-Acyl-sn-glycerol 3-phosphate + Orthophosphate (R12241, EC 2.3.1.275). Catalysed by acyl phosphate:glycerol-3-phosphate acyltransferase: plsY (FVE67_04350).
- Acyl-[acyl-carrier protein] => Acyl phosphate. Acyl-[acyl-carrier protein] + Orthophosphate <=> Acyl phosphate + Acyl-carrier protein (R12240, EC 2.3.1.274). Catalysed by phosphate acyltransferase: plsX (FVE67_01205).
